Pathway: Acarbose and validamycin biosynthesis - Salegentibacter sp. T436
KEGG pathway salt00525
Organism: Salegentibacter sp. T436 (Prokaryotes > Bacteria > Bacteroidota > Salegentibacter)
The steps and any description are KEGG's general ones. This genome's genes are matched to them by orthology.
Class: Metabolism > Biosynthesis of other secondary metabolites

Reactions:
D-Glucose 1-phosphate => dTDP-glucose. dTTP + D-Glucose 1-phosphate <=> Diphosphate + dTDP-glucose (R02328, EC 2.7.7.24). Catalysed by glucose-1-phosphate thymidylyltransferase: AO058_10590, AO058_10650, AO058_04705.
dTDP-glucose => dTDP-4-oxo-6-deoxy-D-glucose. dTDP-glucose <=> dTDP-4-oxo-6-deoxy-D-glucose + H2O (R06513, EC 4.2.1.46). Catalysed by dTDP-glucose 4,6-dehydratase: AO058_10585, AO058_10645, AO058_04005.

Compounds on the reference map, across all species:
D-Glucose 1-phosphate; dTDP-glucose; dTDP-4-amino-4,6-dideoxy-D-glucose; Acarbose; dTDP-4-oxo-6-deoxy-D-glucose; Validamycin A; 2-epi-5-epi-Valiolone; 2-epi-5-epi-Valiolone 7-phosphate; 5-epi-Valiolone 7-phosphate; 5-epi-Valiolone; 2-Keto-5-epi-valiolone; Valienone; Valienone 7-phosphate; Salbostatin; Cetoniacytone A; Validoxylamine A; alpha-D-Sedoheptulopyranose 7-phosphate; Acarbose 7IV-phosphate; 5-epi-Valiolol 7-phosphate; 1-epi-Valienol 7-phosphate; 1,7-Diphospho-1-epi-valienol; NDP-1-epi-valienol 7-phosphate; dTDP-acarviose-7-phosphate; 1-epi-Valienol 1-phosphate; NDP-1-epi-valienol; Salbostatin 6'-phosphate; Validamine 7-phosphate; Validone 7-phosphate; Validoxylamine A 7'-phosphate; 2-Amino-5-epi-valiolone; 2-Aminovalienone; Cetoniacytone B; Validamycin B; Valienol 1-phosphate; GDP-valienol; Valienol 7-phosphate

Related pathways:
Pentose phosphate pathway; Amino sugar and nucleotide sugar metabolism
